5-phospho-alpha-D-ribose 1-diphosphate biosynthesis in Litchfieldella anticariensis FP35 = DSM 16096

Class: Metabolic intermediate biosynthesis. Proteins placed by automatic annotation (unreviewed entries).

Sub-pathway: 5-phospho-alpha-D-ribose 1-diphosphate from D-ribose 5-phosphate (route I)
Step 1 of 1: ribose-phosphate diphosphokinase (EC 2.7.6.1). Genes: prs (L861_00280, S2KPC0)
  D-ribose 5-phosphate + ATP = 5-phospho-alpha-D-ribose 1-diphosphate + AMP + H(+) [RHEA:15609]

Not placed at a step:
Member: phosphopentomutase (EC 5.4.2.7). Genes: deoB (L861_10185, S2L4Q3)
  2-deoxy-alpha-D-ribose 1-phosphate = 2-deoxy-D-ribose 5-phosphate [RHEA:27658]
  alpha-D-ribose 1-phosphate = D-ribose 5-phosphate [RHEA:18793]
